Organism: Deinococcus arenae. Proteins placed by automatic annotation (unreviewed entries).

Member: N-acetylmuramic acid 6-phosphate etherase (EC 4.2.1.126). Genes: murQ (GCM10008956_13370, A0A8H9GM50)
  N-acetyl-D-muramate 6-phosphate + H2O = N-acetyl-D-glucosamine 6-phosphate + (R)-lactate [RHEA:26410]

Pathway: N-acetylmuramate degradation (amino-sugar metabolism) in Deinococcus arenae.
